Organism: Streptomyces lincolnensis. Proteins placed by automatic annotation (unreviewed entries).

Sub-pathway: iminoaspartate from L-aspartate (oxidase route)
Step 1 of 1: L-aspartate oxidase (EC 1.4.3.16). Genes: SLINC_4780 (A0A1B1MEK3)
  L-aspartate + O2 = iminosuccinate + H2O2 [RHEA:25876]

Sub-pathway: nicotinate D-ribonucleotide from nicotinate
Step 1 of 1: nicotinate phosphoribosyltransferase (EC 6.3.4.21). Genes: SLINC_3318 (A0A1B1MAX7)
  5-phospho-alpha-D-ribose 1-diphosphate + nicotinate + ATP + H2O = nicotinate beta-D-ribonucleotide + ADP + phosphate + diphosphate [RHEA:36163]

Sub-pathway: quinolinate from L-kynurenine
Step 2 of 3: kynureninase (EC 3.7.1.3). Genes: kynU (SLINC_4601, A0A1B1MDX1), kynU (SLINC_8374, A0A1B1MPT6)
  3-hydroxy-L-kynurenine + H2O = 3-hydroxyanthranilate + L-alanine + H(+) [RHEA:25143]
  L-kynurenine + H2O = anthranilate + L-alanine + H(+) [RHEA:16813]

Sub-pathway: quinolinate from iminoaspartate
Step 1 of 1: quinolinate synthase (EC 2.5.1.72). Genes: nadA (SLINC_2493, A0A1B1M8E7)
  iminosuccinate + dihydroxyacetone phosphate = quinolinate + phosphate + 2 H2O + H(+) [RHEA:25888]

Sub-pathway: nicotinate D-ribonucleotide from quinolinate
Step 1 of 1: nicotinate-nucleotide diphosphorylase (carboxylating) (EC 2.4.2.19). Genes: SLINC_4781 (A0A1B1MEF4)
  nicotinate beta-D-ribonucleotide + CO2 + diphosphate = quinolinate + 5-phospho-alpha-D-ribose 1-diphosphate + 2 H(+) [RHEA:12733]

Sub-pathway: deamido-NAD(+) from nicotinate D-ribonucleotide
Step 1 of 1: nicotinate-nucleotide adenylyltransferase (EC 2.7.7.18). Genes: nadD (SLINC_2977, A0A1B1M995)
  nicotinate beta-D-ribonucleotide + ATP + H(+) = deamido-NAD(+) + diphosphate [RHEA:22860]

Sub-pathway: NAD(+) from deamido-NAD(+) (L-Gln route)
Step 1 of 1: NAD(+) synthase (glutamine-hydrolyzing) (EC 6.3.5.1). Genes: nadE (SLINC_2572, A0A1B1M840)
  deamido-NAD(+) + L-glutamine + ATP + H2O = L-glutamate + AMP + diphosphate + NAD(+) + H(+) [RHEA:24384]

Pathway: NAD(+) biosynthesis (cofactor biosynthesis) in Streptomyces lincolnensis.
